DTDP-L-rhamnose biosynthesis in Tenderia electrophaga (SeqCode)

Class: Carbohydrate biosynthesis. Proteins placed by automatic annotation (unreviewed entries).

Member: dTDP-4-dehydrorhamnose 3,5-epimerase (EC 5.1.3.13). Genes: Tel_02920 (A0A0S2TAJ6)
  dTDP-4-dehydro-6-deoxy-alpha-D-glucose = dTDP-4-dehydro-beta-L-rhamnose [RHEA:16969]
Member: dTDP-4-dehydrorhamnose reductase (EC 1.1.1.133). Genes: Tel_02915 (A0A0S2TAL1)
  dTDP-beta-L-rhamnose + NADP(+) = dTDP-4-dehydro-beta-L-rhamnose + NADPH + H(+) [RHEA:21796]
